# Protein homeostasis > ubiquitin-proteasome system > membrane-associated protein degradation > ER-associated protein degradation (ERAD) > HRD1 E3 ubiquitin ligase complex > E3 ubiquitin ligase component HRD1

Organism: Marchantia polymorpha
Source: MapMan bin assignment (PLAZA 5.0)

Genes assigned to this bin (2):
- Mapoly0001s0157
- Mapoly0075s0067

Identifier: 19.2.4.2.1.1
Parent bin: Protein homeostasis > ubiquitin-proteasome system > membrane-associated protein degradation > ER-associated protein degradation (ERAD) > HRD1 E3 ubiquitin ligase complex
